Organism: Paracoccus salipaludis. Proteins placed by automatic annotation (unreviewed entries).

Sub-pathway: N-formimidoyl-L-glutamate from L-histidine
Step 1 of 3: histidine ammonia-lyase (EC 4.3.1.3). Genes: hutH (CK240_01160, A0A2A2GP32)
  L-histidine = trans-urocanate + NH4(+) [RHEA:21232]
Step 2 of 3: urocanate hydratase (EC 4.2.1.49). Genes: hutU (CK240_01180, A0A2A2GNK3)
  4-imidazolone-5-propanoate = trans-urocanate + H2O [RHEA:13101]
Step 3 of 3: imidazolonepropionase (EC 3.5.2.7). Genes: hutI (CK240_01155, A0A2A2GME6)
  4-imidazolone-5-propanoate + H2O = N-formimidoyl-L-glutamate [RHEA:23660]

Pathway: L-histidine degradation into L-glutamate (amino-acid degradation) in Paracoccus salipaludis.
